A KEGG organism pathway
Organism: Herpetosiphon aurantiacus (Prokaryotes > Bacteria > Chloroflexota > Herpetosiphon)
Derived from the reference map by orthology, which does not show that the pathway is active here.

[Genes]
  Haur_3104: protein-export membrane protein SecD [K03072]
  Haur_3103: protein-export membrane protein SecF [K03074]
  Haur_0120: preprotein translocase, SecE subunit [K03073]
  Haur_4684: preprotein translocase, SecG subunit [K03075]
  Haur_4934: preprotein translocase, SecY subunit [K03076]
  Haur_0764: 60 kDa inner membrane insertion protein [K03217]
  Haur_3205: preprotein translocase, SecA subunit [K03070; EC 7.4.2.8]
  Haur_4162: signal recognition particle-docking protein FtsY [K03110]
  Haur_4622: signal recognition particle protein [K03106; EC 3.6.5.4]
  Haur_3682: twin-arginine translocation protein, TatA/E family subunit [K03116]
  Haur_0753: twin-arginine translocation protein, TatB subunit [K03117]
  Haur_0754: Sec-independent protein translocase, TatC subunit [K03118]

Name of this pathway: Bacterial secretion system - Herpetosiphon aurantiacus
KEGG pathway hau03070
Class: Environmental Information Processing > Membrane transport
